One subsystem of AGORA2 Bdellovibrio bacteriovorus str Tiberius, a genome-scale metabolic model of Bdellovibrio bacteriovorus str Tiberius, version 2.01: 51 reactions and 30 genes.

1. Adenylate Kinase, EC 2.7.4.3
   AMP + ATP ⇌ 2 ADP  (cytosol)
   Genes: BDT_RS14500
   Rhea 12976; KEGG R00127; MetaNetX MNXR95450

2. adenylate kinase (Inorganic triphosphate), EC 2.7.4.3
   AMP + triphosphate(5-) ⇌ ADP + Diphosphate  (cytosol)
   Genes: BDT_RS14500
   MetaNetX MNXR480

3. Adenylate Cyclase, EC 4.6.1.1
   ATP → 3,5-cyclic AMP(1-) + Diphosphate  (cytosol)
   Genes: (BDT_RS12825 or BDT_RS01820 or BDT_RS05200 or BDT_RS15060) or (BDT_RS05200 or BDT_RS15060 or BDT_RS12825 or BDT_RS01820)
   Rhea 15392; KEGG R00089; MetaNetX MNXR95444

4. ADPribose Diphosphatase, EC 3.6.1.13
   ADPribose + H2O → AMP + 2 H+ + alpha-D-Ribose 5-phosphate  (cytosol)
   Genes: BDT_RS13395 or BDT_RS15580
   MetaNetX MNXR95480

5. Adenylosuccinate Synthase, EC 6.3.4.4
   L-aspartate + GTP + IMP → N6-(1,2-Dicarboxyethyl)-AMP + GDP + 2 H+ + phosphate  (cytosol)
   Genes: BDT_RS07355
   Rhea 15756; KEGG R01135; MetaNetX MNXR95495

6. AMP nucleosidase, EC 3.2.2.4
   AMP + H2O → Adenine + alpha-D-Ribose 5-phosphate  (cytosol)
   Genes: BDT_RS06200
   MetaNetX MNXR68363

7. adenine deaminase, EC 3.5.4.2
   Adenine + H2O + H+ → Hypoxanthine + Ammonium  (cytosol)
   Genes: BDT_RS12805
   Rhea 23691; KEGG R01244; MetaNetX MNXR95443

8. hypoxanthine dehydrogenase, EC 1.17.1.4
   H2O + Hypoxanthine + NAD+ → H+ + NADH + Xanthine  (cytosol)
   Genes: BDT_RS12795 or BDT_RS12790 or BDT_RS12790
   Rhea 24673; KEGG R01768; MetaNetX MNXR100747

9. Purine-Nucleoside Phosphorylase (Xanthosine), EC 2.4.2.-, 2.4.2.1
   phosphate + xanthosine ⇌ alpha-D-Ribose 1-phosphate + Xanthine  (cytosol)
   Genes: BDT_RS18635
   Rhea 27641; KEGG R02297; MetaNetX MNXR103349

10. Purine-Nucleoside Phosphorylase (Adenosine), EC 2.4.2.1
   Adenosine + phosphate ⇌ Adenine + alpha-D-Ribose 1-phosphate  (cytosol)
   Genes: BDT_RS18635
   Rhea 27645; KEGG R01561; MetaNetX MNXR103343

11. 3, 5-Bisphosphate Nucleotidase, EC 3.1.3.7, 3.1.3.97
   H2O + adenosine 3,5-bismonophosphate(4-) → AMP + phosphate  (cytosol)
   Rhea 10043; KEGG R00188; MetaNetX MNXR96321

12. ATPcytidine 5-Phosphotransferase, EC 2.7.1.213, 2.7.1.48
   ATP + Cytidine → ADP + CMP + H+  (cytosol)
   Genes: BDT_RS12845 or BDT_RS07670
   Rhea 24677; KEGG R00513; MetaNetX MNXR97041

13. cytidine kinase (GTP), EC 2.7.1.213, 2.7.1.48
   Cytidine + GTP → CMP + GDP + H+  (cytosol)
   Genes: BDT_RS12845 or BDT_RS07670
   Rhea 28165; KEGG R00517; MetaNetX MNXR97042

14. Cytidylate Kinase (CMP), EC 2.7.4.14, 2.7.4.25
   ATP + CMP ⇌ ADP + CDP  (cytosol)
   Genes: BDT_RS04975
   Rhea 11603; KEGG R00512; MetaNetX MNXR97047

15. Nucleoside-Diphosphate Kinase (ATP:CDP), EC 2.7.4.6
   ATP + CDP ⇌ ADP + CTP  (cytosol)
   Genes: BDT_RS18500
   Rhea 25240; KEGG R00570; MetaNetX MNXR101936

16. dCTP deaminase, EC 3.5.4.13
   CTP + H2O + H+ → Ammonium + UTP  (cytosol)
   Genes: BDT_RS11845
   MetaNetX MNXR82167

17. CTP Synthase (NH3), EC 6.3.4.2
   ATP + Ammonium + UTP → ADP + CTP + 2 H+ + phosphate  (cytosol)
   Genes: BDT_RS03810
   Rhea 16600; KEGG R00571; MetaNetX MNXR96944

18. ribonucleoside-triphosphate reductase (CTP), EC 1.17.4.2
   CTP + Reduced thioredoxin → dCTP + H2O + Oxidized thioredoxin  (cytosol)
   Genes: BDT_RS12630
   KEGG R02022; MetaNetX MNXR104076

19. dCTP deaminase, EC 3.5.4.13
   dCTP + H2O + H+ → dUTP + Ammonium  (cytosol)
   Genes: BDT_RS11845
   Rhea 22683; KEGG R02325; MetaNetX MNXR97201

20. Nucleoside-Diphosphate Kinase (ATP:dUDP), EC 2.7.4.6
   ATP + dUDP ⇌ ADP + dUTP  (cytosol)
   Genes: BDT_RS18500
   Rhea 28585; KEGG R02331; MetaNetX MNXR101938

21. Nucleoside-Diphosphate Kinase (ATP:dCDP), EC 2.7.4.6
   ATP + dCDP ⇌ ADP + dCTP  (cytosol)
   Genes: BDT_RS18500
   Rhea 27681; KEGG R02326; MetaNetX MNXR101939

22. UTPcytidine 5-phosphotransferase, EC 2.7.1.48
   Cytidine + UTP → CMP + H+ + UDP  (cytosol)
   Genes: BDT_RS07670 or BDT_RS12845
   MetaNetX MNXR73672

23. Nucleoside-Diphosphate Kinase (ATP:UDP), EC 2.7.4.6
   ATP + UDP ⇌ ADP + UTP  (cytosol)
   Genes: BDT_RS18500
   Rhea 25101; KEGG R00156; MetaNetX MNXR101935

24. ribonucleoside-triphosphate reductase (UTP), EC 1.17.4.2
   Reduced thioredoxin + UTP → dUTP + H2O + Oxidized thioredoxin  (cytosol)
   Genes: BDT_RS12630
   KEGG R02023; MetaNetX MNXR104079

25. Ribonucleoside-Diphosphate Reductase (CDP), EC 1.17.4.1
   CDP + Reduced thioredoxin → dCDP + H2O + Oxidized thioredoxin  (cytosol)
   Genes: BDT_RS09830 or BDT_RS09835
   KEGG R02024; MetaNetX MNXR104064

26. Cytidylate Kinase (dCMP), EC 2.7.4.13, 2.7.4.14, 2.7.4.25
   ATP + dCMP ⇌ ADP + dCDP  (cytosol)
   Genes: BDT_RS04975
   Rhea 25097; KEGG R01665; MetaNetX MNXR97053

27. Deoxyadenosine Deaminase, EC 3.5.4.4
   2-deoxyadenosine + H2O + H+ → Deoxyinosine + Ammonium  (cytosol)
   Genes: BDT_RS16980
   Rhea 28193; KEGG R02556; MetaNetX MNXR97076

28. Deoxyguanylate Kinase (dGMP:ATP), EC 2.7.4.12, 2.7.4.13, 2.7.4.8
   ATP + dGMP ⇌ ADP + dGDP  (cytosol)
   Genes: BDT_RS07870
   Rhea 12700; KEGG R02090; MetaNetX MNXR97320

29. Nucleoside-Diphosphate Kinase (ATP:dGDP), EC 2.7.4.6
   ATP + dGDP ⇌ ADP + dGTP  (cytosol)
   Genes: BDT_RS18500
   Rhea 27693; KEGG R01857; MetaNetX MNXR96118

30. Deoxyuridine Kinase (ATP:Deoxyuridine), EC 2.7.1.145, 2.7.1.21
   ATP + Deoxyuridine → ADP + dUMP + H+  (cytosol)
   Genes: BDT_RS16750
   Rhea 28209; KEGG R02099; MetaNetX MNXR97817

31. Thymidylate Synthase, EC 2.1.1.45
   dUMP + 5,10-Methylenetetrahydrofolate → 7,8-Dihydrofolate + dTMP  (cytosol)
   Genes: BDT_RS15825
   KEGG R02101; MetaNetX MNXR104889

32. DTMP Kinase, EC 2.7.4.12, 2.7.4.13, 2.7.4.9
   ATP + dTMP → ADP + dTDP  (cytosol)
   Genes: BDT_RS04875
   Rhea 13520; KEGG R02094; MetaNetX MNXR97804

33. Nucleoside-Diphosphate Kinase (ATP:dTDP), EC 2.7.4.6
   ATP + dTDP ⇌ ADP + dTTP  (cytosol)
   Genes: BDT_RS18500
   Rhea 27685; KEGG R02093; MetaNetX MNXR101937

34. Deoxyuridine Phosphorylase, EC 2.4.2.1, 2.4.2.2, 2.4.2.3, 2.4.2.4
   Deoxyuridine + phosphate ⇌ 2-Deoxy-D-ribose 1-phosphate + uracil  (cytosol)
   Genes: BDT_RS18635 or BDT_RS18630
   Rhea 22827; KEGG R02484; MetaNetX MNXR97818

35. IMP Dehydrogenase, EC 1.1.1.205
   H2O + IMP + NAD+ → H+ + NADH + Xanthosine 5-phosphate  (cytosol)
   Genes: BDT_RS10275
   Rhea 11711; KEGG R01130; MetaNetX MNXR100830

36. GMP Synthase, EC 6.3.5.2
   ATP + L-glutamine + H2O + Xanthosine 5-phosphate → AMP + L-glutamate + GMP + 2 H+ + Diphosphate  (cytosol)
   Rhea 11683; KEGG R01231; MetaNetX MNXR100384

37. Guanylate Kinase (GMP:ATP), EC 2.7.4.8
   ATP + GMP ⇌ ADP + GDP  (cytosol)
   Genes: BDT_RS07870
   Rhea 20783; KEGG R00332; MetaNetX MNXR100144

38. guanylate kinase (GMPdATP), EC 2.7.4.8
   dATP + GMP ⇌ dADP + GDP  (cytosol)
   Genes: BDT_RS07870
   MetaNetX MNXR69139

39. Nucleoside-Diphosphate Kinase (ATP:dADP), EC 2.7.4.6
   ATP + dADP ⇌ ADP + dATP  (cytosol)
   Genes: BDT_RS18500
   Rhea 27677; KEGG R01137; MetaNetX MNXR101940

40. ATP:AMP Phosphotransferase Ec:2.7.4.11
   ATP + dAMP(2-) ⇌ ADP + dADP  (cytosol)
   Genes: BDT_RS14500
   MetaNetX MNXR68634

41. Nucleoside-Diphosphate Kinase (ATP:GDP), EC 2.7.4.6
   ATP + GDP ⇌ ADP + GTP  (cytosol)
   Genes: BDT_RS18500
   Rhea 27689; KEGG R00330; MetaNetX MNXR96119

42. guanosine-3,5-bis(diphosphate) 3-diphosphatase, EC 3.1.7.2
   H2O + Guanosine 3,5-bis(diphosphate) → GDP + Diphosphate  (cytosol)
   Genes: BDT_RS07880
   MetaNetX MNXR69771

43. Ribonucleoside-Diphosphate Reductase (ADP), EC 1.17.4.1
   ADP + Reduced thioredoxin → dADP + H2O + Oxidized thioredoxin  (cytosol)
   Genes: BDT_RS09830 or BDT_RS09835
   KEGG R02017; MetaNetX MNXR104060

44. Ribonucleoside-Diphosphate Reductase (GDP), EC 1.17.4.1
   GDP + Reduced thioredoxin → dGDP + H2O + Oxidized thioredoxin  (cytosol)
   Genes: BDT_RS09830 or BDT_RS09835
   KEGG R02019; MetaNetX MNXR104062

45. Ribonucleoside-Diphosphate Reductase (UDP), EC 1.17.4.1
   Reduced thioredoxin + UDP → dUDP + H2O + Oxidized thioredoxin  (cytosol)
   Genes: BDT_RS09830 or BDT_RS09835
   KEGG R02018; MetaNetX MNXR104066

46. ribonucleoside-triphosphate reductase (ATP), EC 1.17.4.2
   ATP + Reduced thioredoxin → dATP + H2O + Oxidized thioredoxin  (cytosol)
   Genes: BDT_RS12630
   KEGG R02014; MetaNetX MNXR104070

47. ribonucleoside-triphosphate reductase (GTP), EC 1.17.4.2
   GTP + Reduced thioredoxin → dGTP + H2O + Oxidized thioredoxin  (cytosol)
   Genes: BDT_RS12630
   KEGG R02020; MetaNetX MNXR104073

48. Thymidine Kinase (ATP:Thymidine), EC 2.7.1.145, 2.7.1.21
   ATP + Thymidine → ADP + dTMP + H+  (cytosol)
   Genes: BDT_RS16750
   KEGG R01567; MetaNetX MNXR104885

49. uridylate kinase (UMP), EC 2.7.4.22
   ATP + UMP → ADP + UDP  (cytosol)

50. ITPcytidine 5-phosphotransferase, EC 2.7.4.14
   Cytidine + ITP(3-) → CMP + H+ + IDP(3-)  (cytosol)
   Genes: BDT_RS04975
   MetaNetX MNXR73711

51. Nucleoside-Diphosphate Kinase (ATP:IDP), EC 2.7.4.6
   ATP + IDP(3-) ⇌ ADP + ITP(3-)  (cytosol)
   Genes: BDT_RS18500
   Rhea 30350; KEGG R00722; MetaNetX MNXR101941

Subsystem: Nucleotide interconversion